Tricarboxylic acid cycle in Brettanomyces naardenensis

Class: Carbohydrate metabolism. Proteins placed by automatic annotation (unreviewed entries).

Sub-pathway: succinate from succinyl-CoA (ligase route)
Step 1 of 1: succinate--CoA ligase (ADP-forming) (EC 6.2.1.5). Genes: BRENAR_LOCUS680 (A0A448YG70), BRENAR_LOCUS4002 (A0A448YQV0)
  succinate + ATP + CoA = succinyl-CoA + ADP + phosphate [RHEA:17661]

Sub-pathway: fumarate from succinate (eukaryal route)
Step 1 of 1: succinate dehydrogenase (EC 1.3.5.1). Genes: BRENAR_LOCUS88 (A0A448YEK2), BRENAR_LOCUS1319 (A0A448YI05)
  a quinone + succinate = fumarate + a quinol [RHEA:40523]
